L-phenylalanine biosynthesis in Planococcus donghaensis

Class: Amino-acid biosynthesis. Proteins placed by automatic annotation (unreviewed entries).

Sub-pathway: phenylpyruvate from prephenate
Step 1 of 1: prephenate dehydratase (EC 4.2.1.51). Genes: pheA (BCM40_09420, A0A1C7EI82)
  prephenate + H(+) = 3-phenylpyruvate + CO2 + H2O [RHEA:21648]
